Organism: Trochodendron aralioides
Source: MapMan bin assignment (PLAZA 5.0)

Genes assigned to this bin (6):
TAR371G0673, TAR374G1383, TAR622G0460, TAR622G1258, TAR629G2741, TAR629G2987

MapMan bin: Phytohormone action > gibberellin > perception and signal transduction > signal transducer (DELLA)
Identifier: 11.6.2.2
Parent bin: Phytohormone action > gibberellin > perception and signal transduction
